Pathway: Carbon fixation in photosynthetic organisms - Methylosinus trichosporium
KEGG pathway mtw00710
Organism: Methylosinus trichosporium (Prokaryotes > Bacteria > Alphaproteobacteria > Methylosinus)
Genes are placed on KEGG's reference pathway by orthology. The organism may not use every step.
Class: Metabolism > Energy metabolism

[CAM (Crassulacean acid metabolism), dark (module M00168, complete in this genome)]
Step 1: Phosphoenolpyruvate + CO2 => Oxaloacetate. Orthophosphate + Oxaloacetate <=> H2O + Phosphoenolpyruvate + CO2 (R00345, EC 4.1.1.31). Catalysed by phosphoenolpyruvate carboxylase: CQW49_05095, CQW49_12230.
Step 2: Oxaloacetate => (S)-Malate. (S)-Malate + NAD+ <=> Oxaloacetate + NADH + H+ (R00342, EC 1.1.1.37). Catalysed by malate dehydrogenase: mdh (CQW49_18955).

[CAM (Crassulacean acid metabolism), light (module M00169, complete in this genome)]
Step 1: (S)-Malate <=> Pyruvate + CO2. (S)-Malate + NADP+ <=> Pyruvate + CO2 + NADPH + H+ (R00216, EC 1.1.1.40). Catalysed by malate dehydrogenase (oxaloacetate-decarboxylating)(NADP+): CQW49_10910.
Step 2: Pyruvate => Phosphoenolpyruvate. ATP + Pyruvate + Orthophosphate <=> AMP + Phosphoenolpyruvate + Diphosphate (R00206, EC 2.7.9.1). Catalysed by pyruvate, orthophosphate dikinase: CQW49_04520.

[Reductive pentose phosphate cycle (Calvin cycle) (module M00165, partly present)]
Step 1: CO2 + D-Ribulose 1,5-bisphosphate => 3-Phospho-D-glycerate. Reaction R00024. No gene is listed for this step.
Step 2: 3-Phospho-D-glycerate => 3-Phospho-D-glyceroyl phosphate. ATP + 3-Phospho-D-glycerate <=> ADP + 3-Phospho-D-glyceroyl phosphate (R01512, EC 2.7.2.3). Catalysed by phosphoglycerate kinase: pgk (CQW49_11875).
Step 3: 3-Phospho-D-glyceroyl phosphate => D-Glyceraldehyde 3-phosphate. D-Glyceraldehyde 3-phosphate + Orthophosphate + NAD+ <=> 3-Phospho-D-glyceroyl phosphate + NADH + H+ (R01061, EC 1.2.1.12). Catalysed by glyceraldehyde 3-phosphate dehydrogenase (phosphorylating): gap (CQW49_11885).
Step 4: D-Glyceraldehyde 3-phosphate <=> Glycerone phosphate (R01015, EC 5.3.1.1). Catalysed by triosephosphate isomerase (TIM): CQW49_01355.
Step 5: D-Glyceraldehyde 3-phosphate + Glycerone phosphate => D-Fructose 1,6-bisphosphate. D-Fructose 1,6-bisphosphate <=> Glycerone phosphate + D-Glyceraldehyde 3-phosphate (R01068, EC 4.1.2.13). Catalysed by fructose-bisphosphate aldolase, class II: CQW49_18395.
Step 6: D-Fructose 1,6-bisphosphate => D-Fructose 6-phosphate. D-Fructose 1,6-bisphosphate + H2O <=> D-Fructose 6-phosphate + Orthophosphate (R00762, EC 3.1.3.11). Catalysed by fructose-1,6-bisphosphatase II / sedoheptulose-1,7-bisphosphatase: glpX (CQW49_20760).
Step 7: D-Fructose 6-phosphate + D-Glyceraldehyde 3-phosphate <=> D-Erythrose 4-phosphate + D-Xylulose 5-phosphate (R01067, EC 2.2.1.1). Catalysed by transketolase: tkt (CQW49_18400).
Step 8: D-Erythrose 4-phosphate + Glycerone phosphate => Sedoheptulose 1,7-bisphosphate. Sedoheptulose 1,7-bisphosphate <=> Glycerone phosphate + D-Erythrose 4-phosphate (R01829, EC 4.1.2.13). Catalysed by fructose-bisphosphate aldolase, class II: CQW49_18395.
Step 9: From the product of step 7: D-Erythrose 4-phosphate + D-Fructose 6-phosphate => Sedoheptulose 7-phosphate + D-Glyceraldehyde 3-phosphate. Reaction R08575. No gene is listed for this step.
Step 10: From the product of step 8: Sedoheptulose 1,7-bisphosphate => Sedoheptulose 7-phosphate. Sedoheptulose 1,7-bisphosphate + H2O <=> Sedoheptulose 7-phosphate + Orthophosphate (R01845, EC 3.1.3.11, 3.1.3.37). Catalysed by fructose-1,6-bisphosphatase II / sedoheptulose-1,7-bisphosphatase: glpX.
Step 11: Sedoheptulose 7-phosphate + D-Glyceraldehyde 3-phosphate <=> D-Ribose 5-phosphate + D-Xylulose 5-phosphate (R01641, EC 2.2.1.1). Catalysed by transketolase: tkt.
Step 12: D-Ribose 5-phosphate <=> D-Ribulose 5-phosphate (R01056, EC 5.3.1.6). Catalysed by ribose 5-phosphate isomerase A: CQW49_14240.
Step 13: From the product of step 11: D-Xylulose 5-phosphate => D-Ribulose 5-phosphate. D-Ribulose 5-phosphate <=> D-Xylulose 5-phosphate (R01529, EC 5.1.3.1). Catalysed by ribulose-phosphate 3-epimerase: CQW49_18385.
Step 14: D-Ribulose 5-phosphate => D-Ribulose 1,5-bisphosphate. ATP + D-Ribulose 5-phosphate <=> ADP + D-Ribulose 1,5-bisphosphate (R01523, EC 2.7.1.19). Catalysed by phosphoribulokinase: CQW49_18405.

[Compounds on the reference map, across all species]
H2O; CO2; Pyruvate; Oxaloacetate; L-Alanine; L-Aspartate; Phosphoenolpyruvate; D-Fructose 6-phosphate; Glycerone phosphate; D-Ribose 5-phosphate; D-Glyceraldehyde 3-phosphate; (S)-Malate; 3-Phospho-D-glycerate; D-Ribulose 5-phosphate; D-Xylulose 5-phosphate; 3-Phospho-D-glyceroyl phosphate; D-Erythrose 4-phosphate; D-Fructose 1,6-bisphosphate; Sedoheptulose 1,7-bisphosphate; D-Ribulose 1,5-bisphosphate; Sedoheptulose 7-phosphate

[Modules complete in this genome]
  CAM (Crassulacean acid metabolism), dark (M00168)
  CAM (Crassulacean acid metabolism), light (M00169)

[Related pathways]
  Glycolysis / Gluconeogenesis; Phenylalanine, tyrosine and tryptophan biosynthesis; Glyoxylate and dicarboxylate metabolism; Other carbon fixation pathways
